Chromatin organisation > post-translational histone modification > histone lysine methylation > COMPASS histone trimethylation complex > component WDR5
Lolium perenne, MapMan bin assignment (PLAZA 5.0)

Identifier: 12.3.3.1.3
Parent bin: Chromatin organisation > post-translational histone modification > histone lysine methylation > COMPASS histone trimethylation complex

Genes assigned to this bin (2):
- V3.Lp_chr4_0G6412
- V3.Lp_chr2_0G6380
